EMBL GEMs Cryobacterium flavum CGMCC 1 11215: Methionine Metabolism
Organism: Cryobacterium flavum CGMCC 1 11215
15 reactions and 14 genes.
The model file names no subsystems; reactions are grouped by the subsystem or pathway that their identifiers have in BiGG, VMH, KEGG or MetaCyc, so a group may be only a fragment of its pathway.

1. Homoserine O trans acetylase, EC 2.3.1.31
   Acetyl-CoA + L-Homoserine <-> CoA + O Acetyl L homoserine  (cytosol)
   Genes: WP_092340571.1

2. O acetylhomoserine  thiol  lyase, EC 2.5.1.49
   Hydrogen sulfide + O Acetyl L homoserine -> Acetate + H+ + L-Homocysteine  (cytosol)
   Genes: WP_092339617.1 or WP_092340594.1

3. Adenosylhomocysteinase, EC 3.3.1.1
   S-Adenosyl-L-homocysteine + H2O <-> Adenosine + L-Homocysteine  (cytosol)
   Genes: WP_092341991.1

4. Cystathionine beta synthase, EC 4.2.1.22
   L-Homocysteine + L-Serine -> L-Cystathionine + H2O  (cytosol)
   Genes: WP_092340401.1

5. Cystathionine b-lyase, EC 4.4.1.8
   L-Cystathionine + H2O -> L-Homocysteine + Ammonium + Pyruvate  (cytosol)
   Genes: WP_092339618.1 or WP_092340572.1

6. Homocysteine S-methyltransferase, EC 2.1.1.10
   S-Adenosyl-L-methionine + L-Homocysteine -> S-Adenosyl-L-homocysteine + H+ + L-Methionine  (cytosol)
   Genes: WP_092338803.1

7. Cytosine 5 methyltransferase, EC 2.1.1.37
   S-Adenosyl-L-methionine + Cytosine <-> S-Adenosyl-L-homocysteine + H+ + 5-Methylcytosine  (cytosol)

8. Methionine adenosyltransferase, EC 2.5.1.6
   ATP + H2O + L-Methionine -> S-Adenosyl-L-methionine + Phosphate + Diphosphate  (cytosol)
   Genes: WP_092340068.1

9. Methionine g lyase, EC 4.4.1.11
   H2O + L-Methionine -> 2-Oxobutanoate + Ammonium + Methanethiol  (cytosol)
   Genes: WP_092340594.1

10. Methionine oxidation (spontaneous)
   Hydrogen peroxide + L-Methionine -> H2O + L-Methionine Sulfoxide  (cytosol)
   Genes: none (spontaneous)

11. L-methionine-S-oxide reductase, EC 1.8.4.14
   L-Methionine Sulfoxide + Reduced thioredoxin -> H2O + L-Methionine + Oxidized thioredoxin  (cytosol)
   Genes: WP_092339891.1 or (WP_092338350.1 and WP_092339891.1) or (WP_092338701.1 and WP_092339891.1)

12. Methionine oxidation 2 (spontaneous)
   Hydrogen peroxide + L-Methionine -> H2O + L-methionine-R-sulfoxide  (cytosol)
   Genes: none (spontaneous)

13. L-methionine-R-sulfoxide reductase, EC 1.8.4.14
   L-methionine-R-sulfoxide + Reduced thioredoxin -> H2O + L-Methionine + Oxidized thioredoxin  (cytosol)
   Genes: WP_092339891.1 or WP_092341844.1 or (WP_092338350.1 and WP_092341844.1) or (WP_092338701.1 and WP_092341844.1)

14. Methionine synthase, EC 2.1.1.13
   5-Methyltetrahydrofolate + L-Homocysteine -> H+ + L-Methionine + 5,6,7,8-Tetrahydrofolate  (cytosol)
   Genes: WP_092339612.1

15. Homoserine O-succinyltransferase, EC 2.3.1.46
   L-Homoserine + Succinyl-CoA -> CoA + O-Succinyl-L-homoserine  (cytosol)